Gemmobacter-aquarius (paromita98/RECONSTRUCTION-OF-GENOME-SCALE-METABOLIC-MODEL): fatty acid elongation -- saturated
Organism: Paragemmobacter aquarius
62 reactions and 10 genes.

1. Dodecanoyl-[acyl-carrier protein]:malonyl-CoA C-acyltransferase(decarboxylating, oxoacyl- and enoyl-reducing), EC 1.3.1.9
   H+ + NADH + (2E)-Dodecenoyl-[acp] -> NAD + Dodecanoyl-ACP  (cytosol)
   Genes: NZ_CP028918_1_1545898_1545125 or NZ_CP028918_1_2648561_2649319 or NZ_CP028918_1_2679812_2681389 or NZ_CP028918_1_485631_487130

2. dodecanoyl-[acyl-carrier-protein]:malonyl-[acyl-carrier-protein] C-acyltransferase (decarboxylating), EC 2.3.1.179, 2.3.1.41
   H+ + Dodecanoyl-ACP + Malonyl-acyl-carrierprotein- -> CO2 + 3-oxotetradecanoyl-acp + ACP  (cytosol)
   Genes: NZ_CP028918_1_1658668_1657700 or NZ_CP028918_1_1807571_1806372 or NZ_CP028918_1_2268821_2267562 or NZ_CP028918_1_2647274_2648494 or NZ_CP028918_1_2679812_2681389 or NZ_CP028918_1_485631_487130

3. (3R)-3-Hydroxytetradecanoyl-[acyl-carrier-protein]:NADP+ oxidoreductase, EC 1.1.1.100
   NADP + HMA <-> H+ + NADPH + 3-oxotetradecanoyl-acp  (cytosol)
   Genes: NZ_CP028918_1_2271131_2270397 or NZ_CP028918_1_2679812_2681389 or NZ_CP028918_1_485631_487130

4. (3R)-3-Hydroxybutanoyl-[acyl-carrier-protein] hydro-lyase, EC 4.2.1.59, 4.2.1.58, 4.2.1.60, 4.2.1.61
   (R)-3-Hydroxybutanoyl-[acyl-carrier protein] -> H2O + But-2-enoyl-[acyl-carrier protein]  (cytosol)
   Genes: NZ_CP028918_1_2645518_2646021

5. Butyryl-[acyl-carrier protein]:malonyl-CoA C-acyltransferase(decarboxylating, oxoacyl- and enoyl-reducing), EC 1.3.1.9
   H+ + NADH + But-2-enoyl-[acyl-carrier protein] -> NAD + Butyryl-ACP  (cytosol)
   Genes: NZ_CP028918_1_1545898_1545125 or NZ_CP028918_1_2648561_2649319 or NZ_CP028918_1_2679812_2681389 or NZ_CP028918_1_485631_487130

6. butyryl-[acyl-carrier protein]:malonyl-[acyl-carrier-protein] C-acyltransferase (decarboxylating), EC 2.3.1.179, 2.3.1.41
   H+ + Butyryl-ACP + Malonyl-acyl-carrierprotein- -> CO2 + 3-Oxohexanoyl-[acp] + ACP  (cytosol)
   Genes: NZ_CP028918_1_1658668_1657700 or NZ_CP028918_1_1807571_1806372 or NZ_CP028918_1_2268821_2267562 or NZ_CP028918_1_2647274_2648494 or NZ_CP028918_1_2679812_2681389 or NZ_CP028918_1_485631_487130

7. (3R)-3-Hydroxyhexanoyl-[acyl-carrier-protein]:NADP+ oxidoreductase, EC 1.1.1.100
   NADP + D-3-Hydroxyhexanoyl-[acp] <-> H+ + NADPH + 3-Oxohexanoyl-[acp]  (cytosol)
   Genes: NZ_CP028918_1_2271131_2270397 or NZ_CP028918_1_2679812_2681389 or NZ_CP028918_1_485631_487130

8. 3-hydroxyacyl-[acyl-carrier-protein] dehydratase (n-C4:0), EC 4.2.1.59, 4.2.1.58, 4.2.1.60, 4.2.1.61
   (R)-3-Hydroxyacyl-[acyl-carrier protein] <-> H2O + But-2-enoyl-[acyl-carrier protein]  (cytosol)
   Genes: NZ_CP028918_1_2645518_2646021

9. (3R)-3-Hydroxybutanoyl-[acyl-carrier-protein] hydro-lyase, EC 4.2.1.59, 4.2.1.58, 4.2.1.60, 4.2.1.61
   D-3-Hydroxyhexanoyl-[acp] <-> H2O + (2E)-Hexenoyl-[acp]  (cytosol)
   Genes: NZ_CP028918_1_2645518_2646021 or NZ_CP028918_1_2679812_2681389 or NZ_CP028918_1_485631_487130

10. Hexanoyl-[acyl-carrier protein]:malonyl-CoA C-acyltransferase(decarboxylating, oxoacyl- and enoyl-reducing), EC 1.3.1.9
   H+ + NADH + (2E)-Hexenoyl-[acp] -> NAD + Hexanoyl-ACP  (cytosol)
   Genes: NZ_CP028918_1_1545898_1545125 or NZ_CP028918_1_2648561_2649319 or NZ_CP028918_1_2679812_2681389 or NZ_CP028918_1_485631_487130

11. hexanoyl-[acyl-carrier protein]:malonyl-[acyl-carrier-protein] C-acyltransferase (decarboxylating), EC 2.3.1.179, 2.3.1.41
   H+ + Hexanoyl-ACP + Malonyl-acyl-carrierprotein- -> CO2 + 3-oxooctanoyl-acp + ACP  (cytosol)
   Genes: NZ_CP028918_1_1658668_1657700 or NZ_CP028918_1_1807571_1806372 or NZ_CP028918_1_2268821_2267562 or NZ_CP028918_1_2647274_2648494 or NZ_CP028918_1_2679812_2681389 or NZ_CP028918_1_485631_487130

12. (3R)-3-Hydroxyoctanoyl-[acyl-carrier-protein]:NADP+ oxidoreductase, EC 1.1.1.100
   NADP + (R)-3-Hydroxyoctanoyl-[acyl-carrier protein] <-> H+ + NADPH + 3-oxooctanoyl-acp  (cytosol)
   Genes: NZ_CP028918_1_2271131_2270397 or NZ_CP028918_1_2679812_2681389 or NZ_CP028918_1_485631_487130

13. Hexanoyl-[acyl-carrier protein]:oxoacyl- and enoyl-reducing and thioester-hydrolysing), EC 1.3.1.39, 1.3.1.10
   H+ + NADPH + (2E)-Hexenoyl-[acp] -> NADP + Hexanoyl-ACP  (cytosol)
   Genes: NZ_CP028918_1_1545898_1545125 or NZ_CP028918_1_2679812_2681389 or NZ_CP028918_1_485631_487130

14. (3R)-3-Hydroxypalmitoyl-[acyl-carrier-protein] hydro-lyase, EC 4.2.1.59, 4.2.1.58, 4.2.1.60, 4.2.1.61
   R-3-hydroxypalmitoyl-acyl-carrierprotein- <-> H2O + (2E)-Hexadecenoyl-[acp]  (cytosol)
   Genes: NZ_CP028918_1_2645518_2646021 or NZ_CP028918_1_2679812_2681389 or NZ_CP028918_1_485631_487130

15. Hexadecanoyl-[acyl-carrier protein]:malonyl-CoA C-acyltransferase(decarboxylating, oxoacyl- and enoyl-reducing), EC 1.3.1.9
   H+ + NADH + (2E)-Hexadecenoyl-[acp] -> NAD + hexadecanoyl-acp  (cytosol)
   Genes: NZ_CP028918_1_1545898_1545125 or NZ_CP028918_1_2648561_2649319 or NZ_CP028918_1_2679812_2681389 or NZ_CP028918_1_485631_487130

16. trans hexadecenoyl-[acp] reductase, EC 1.3.1.9
   H+ + NADH + (2E)-Hexadecenoyl-[acp] -> NAD + Palmitoyl-ACP  (cytosol)
   Genes: NZ_CP028918_1_1545898_1545125 or NZ_CP028918_1_2648561_2649319

17. 3-oxoacyl-[acyl-carrier-protein] synthase (n-C18:0), EC 2.3.1.179, 2.3.1.41
   H+ + Malonyl-acyl-carrierprotein- + Palmitoyl-ACP -> CO2 + ACP + 3-Oxooctadecanoyl-[acyl-carrier protein]  (cytosol)
   Genes: NZ_CP028918_1_1807571_1806372 or NZ_CP028918_1_2268821_2267562 or NZ_CP028918_1_2647274_2648494

18. 3-oxoacyl-[acyl-carrier-protein] reductase (n-C18:0), EC 1.1.1.100
   H+ + NADPH + 3-Oxooctadecanoyl-[acyl-carrier protein] <-> NADP + R-3-Hydroxyoctadecanoyl-acyl-carrierprotein-  (cytosol)
   Genes: NZ_CP028918_1_2271131_2270397

19. 3-hydroxyacyl-[acyl-carrier-protein] dehydratase (n-C18:0), EC 4.2.1.59, 4.2.1.58, 4.2.1.60, 4.2.1.61
   R-3-Hydroxyoctadecanoyl-acyl-carrierprotein- -> H2O + trans-octadec-2-enoyl-[acyl-carrier protein]  (cytosol)
   Genes: NZ_CP028918_1_2645518_2646021

20. trans hexadecenoyl-[acp] reductase (NADPH, B-specific), EC 1.3.1.39, 1.3.1.10
   H+ + NADPH + (2E)-Hexadecenoyl-[acp] <-> NADP + Palmitoyl-ACP  (cytosol)
   Genes: NZ_CP028918_1_1545898_1545125

21. (3R)-3-Hydroxybutanoyl-[acyl-carrier-protein] hydro-lyase, EC 4.2.1.59, 4.2.1.58, 4.2.1.60, 4.2.1.61
   (R)-3-Hydroxyoctanoyl-[acyl-carrier protein] -> H2O + (2E)-Octenoyl-[acp]  (cytosol)
   Genes: NZ_CP028918_1_2645518_2646021 or NZ_CP028918_1_2679812_2681389 or NZ_CP028918_1_485631_487130

22. Octanoyl-[acyl-carrier protein]:malonyl-CoA C-acyltransferase(decarboxylating, oxoacyl- and enoyl-reducing), EC 1.3.1.9
   H+ + NADH + (2E)-Octenoyl-[acp] -> NAD + Octanoyl-ACP  (cytosol)
   Genes: NZ_CP028918_1_1545898_1545125 or NZ_CP028918_1_2648561_2649319 or NZ_CP028918_1_2679812_2681389 or NZ_CP028918_1_485631_487130

23. Octanoyl-[acyl-carrier protein]:malonyl-[acyl-carrier-protein] C-acyltransferase (decarboxylating), EC 2.3.1.179, 2.3.1.41
   H+ + Octanoyl-ACP + Malonyl-acyl-carrierprotein- -> CO2 + 3-oxodecanoyl-acp + ACP  (cytosol)
   Genes: NZ_CP028918_1_1658668_1657700 or NZ_CP028918_1_1807571_1806372 or NZ_CP028918_1_2268821_2267562 or NZ_CP028918_1_2647274_2648494 or NZ_CP028918_1_2679812_2681389 or NZ_CP028918_1_485631_487130

24. (3R)-3-Hydroxydecanoyl-[acyl-carrier-protein]:NADP+ oxidoreductase, EC 1.1.1.100
   H+ + NADPH + 3-oxodecanoyl-acp -> NADP + (R)-3-Hydroxydecanoyl-[acyl-carrier protein]  (cytosol)
   Genes: NZ_CP028918_1_2271131_2270397 or NZ_CP028918_1_2679812_2681389 or NZ_CP028918_1_485631_487130

25. (3R)-3-Hydroxybutanoyl-[acyl-carrier-protein] hydro-lyase, EC 4.2.1.59, 4.2.1.58, 4.2.1.60, 4.2.1.61
   (R)-3-Hydroxydecanoyl-[acyl-carrier protein] <-> H2O + (2E)-Decenoyl-[acp]  (cytosol)
   Genes: NZ_CP028918_1_2645518_2646021 or NZ_CP028918_1_2679812_2681389 or NZ_CP028918_1_485631_487130

26. Decanoyl-[acyl-carrier protein]:malonyl-CoA C-acyltransferase(decarboxylating, oxoacyl- and enoyl-reducing), EC 1.3.1.9
   H+ + NADH + (2E)-Decenoyl-[acp] -> NAD + Decanoyl-ACP  (cytosol)
   Genes: NZ_CP028918_1_1545898_1545125 or NZ_CP028918_1_2648561_2649319 or NZ_CP028918_1_2679812_2681389 or NZ_CP028918_1_485631_487130

27. Decanoyl-[acyl-carrier protein]:malonyl-[acyl-carrier-protein] C-acyltransferase (decarboxylating), EC 2.3.1.179, 2.3.1.41
   H+ + Decanoyl-ACP + Malonyl-acyl-carrierprotein- -> CO2 + 3-oxododecanoyl-acp + ACP  (cytosol)
   Genes: NZ_CP028918_1_1658668_1657700 or NZ_CP028918_1_1807571_1806372 or NZ_CP028918_1_2268821_2267562 or NZ_CP028918_1_2647274_2648494 or NZ_CP028918_1_2679812_2681389 or NZ_CP028918_1_485631_487130

28. (3R)-3-Hydroxydodecanoyl-[acyl-carrier-protein]:NADP+ oxidoreductase, EC 1.1.1.100
   NADP + D-3-Hydroxydodecanoyl-[acp] <-> H+ + NADPH + 3-oxododecanoyl-acp  (cytosol)
   Genes: NZ_CP028918_1_2271131_2270397 or NZ_CP028918_1_2679812_2681389 or NZ_CP028918_1_485631_487130

29. Octanoyl-[acyl-carrier protein]:malonyl-CoA C-acyltransferase(decarboxylating, oxoacyl- and enoyl-reducing and thioester-hydrolysing), EC 1.3.1.39, 1.3.1.10
   H+ + NADPH + (2E)-Octenoyl-[acp] -> NADP + Octanoyl-ACP  (cytosol)
   Genes: NZ_CP028918_1_1545898_1545125 or NZ_CP028918_1_2679812_2681389 or NZ_CP028918_1_485631_487130

30. (3R)-3-Hydroxypalmitoyl-[acyl-carrier-protein] hydro-lyase, EC 4.2.1.59, 4.2.1.58, 4.2.1.60, 4.2.1.61
   HMA <-> H2O + (2E)-Tetradecenoyl-[acp]  (cytosol)
   Genes: NZ_CP028918_1_2645518_2646021 or NZ_CP028918_1_2679812_2681389 or NZ_CP028918_1_485631_487130

31. Tetradecanoyl-[acyl-carrier protein]:malonyl-CoA C-acyltransferase(decarboxylating, oxoacyl- and enoyl-reducing), EC 1.3.1.9
   H+ + NADH + (2E)-Tetradecenoyl-[acp] -> NAD + Myristoyl-ACP  (cytosol)
   Genes: NZ_CP028918_1_1545898_1545125 or NZ_CP028918_1_2648561_2649319 or NZ_CP028918_1_2679812_2681389 or NZ_CP028918_1_485631_487130

32. Tetradecanoyl-[acyl-carrier protein]:malonyl-[acyl-carrier-protein] C-acyltransferase (decarboxylating), EC 2.3.1.179, 2.3.1.41
   H+ + Myristoyl-ACP + Malonyl-acyl-carrierprotein- -> CO2 + 3-oxohexadecanoyl-acp + ACP  (cytosol)
   Genes: NZ_CP028918_1_1658668_1657700 or NZ_CP028918_1_1807571_1806372 or NZ_CP028918_1_2268821_2267562 or NZ_CP028918_1_2647274_2648494 or NZ_CP028918_1_2679812_2681389 or NZ_CP028918_1_485631_487130

33. (3R)-3-Hydroxypalmitoyl-[acyl-carrier-protein]:NADP+ oxidoreductase, EC 1.1.1.100
   NADP + R-3-hydroxypalmitoyl-acyl-carrierprotein- <-> H+ + NADPH + 3-oxohexadecanoyl-acp  (cytosol)
   Genes: NZ_CP028918_1_2271131_2270397 or NZ_CP028918_1_2679812_2681389 or NZ_CP028918_1_485631_487130

34. (3R)-3-Hydroxybutanoyl-[acyl-carrier protein]:NADP+ oxidoreductase, EC 1.1.1.100
   NADP + (R)-3-Hydroxybutanoyl-[acyl-carrier protein] <-> H+ + NADPH + Acetoacetyl-ACP  (cytosol)
   Genes: NZ_CP028918_1_2271131_2270397 or NZ_CP028918_1_2679812_2681389 or NZ_CP028918_1_485631_487130

35. Dodecanoyl-[acyl-carrier protein]: malonyl-CoA C-acyltransferase(decarboxylating, oxoacyl- and enoyl-reducing and thioester-hydrolysing), EC 1.3.1.39, 1.3.1.10
   H+ + NADPH + (2E)-Dodecenoyl-[acp] -> NADP + Dodecanoyl-ACP  (cytosol)
   Genes: NZ_CP028918_1_1545898_1545125 or NZ_CP028918_1_2679812_2681389 or NZ_CP028918_1_485631_487130

36. acyl-[acyl-carrier-protein]:NAD+ oxidoreductase, EC 1.3.1.9
   H+ + NADH + trans-2,3-Dehydroacyl-[acyl-carrier protein] -> NAD + Acyl-[acyl-carrier protein]  (cytosol)
   Genes: NZ_CP028918_1_1545898_1545125 or NZ_CP028918_1_2648561_2649319

37. Acyl-[acyl-carrier protein]:NADP+ oxidoreductase (A-specific), EC 1.3.1.39, 1.3.1.10
   H+ + NADPH + trans-2,3-Dehydroacyl-[acyl-carrier protein] -> NADP + Acyl-[acyl-carrier protein]  (cytosol)
   Genes: NZ_CP028918_1_1545898_1545125

38. (3R)-3-Hydroxypalmitoyl-[acyl-carrier protein] hydro-lyase, EC 4.2.1.59, 4.2.1.58, 4.2.1.60, 4.2.1.61
   R-3-hydroxypalmitoyl-acyl-carrierprotein- <-> H2O + 2-Hexadecenoyl-[acyl-carrier protein]  (cytosol)
   Genes: NZ_CP028918_1_2645518_2646021

39. rxn07579, EC 1.3.1.9
   H+ + NADH + (2E)-Octadecenoyl-[acp] -> NAD + Stearoyl-[acyl-carrier protein]  (cytosol)
   Genes: NZ_CP028918_1_1545898_1545125 or NZ_CP028918_1_2648561_2649319

40. 3-oxoacyl-[acyl-carrier-protein] synthase (n-C12:1), EC 2.3.1.179, 2.3.1.41
   H+ + Malonyl-acyl-carrierprotein- + cis-dec-3-enoyl-[acyl-carrier protein] -> CO2 + ACP + 3-oxo-cis-dodec-5-enoyl-[acyl-carrier protein]  (cytosol)
   Genes: NZ_CP028918_1_1807571_1806372 or NZ_CP028918_1_2268821_2267562 or NZ_CP028918_1_2647274_2648494

41. 3-oxoacyl-[acyl-carrier-protein] reductase (n-C12:1), EC 1.1.1.100
   H+ + NADPH + 3-oxo-cis-dodec-5-enoyl-[acyl-carrier protein] <-> NADP + (R)-3-hydroxy-cis-dodec-5-enoyl-[acyl-carrier protein]  (cytosol)
   Genes: NZ_CP028918_1_2271131_2270397

42. 3-hydroxyacyl-[acyl-carrier-protein] dehydratase (n-C12:1), EC 4.2.1.59, 4.2.1.58, 4.2.1.60, 4.2.1.61
   (R)-3-hydroxy-cis-dodec-5-enoyl-[acyl-carrier protein] -> H2O + trans-3-cis-5-dodecenoyl-[acyl-carrier protein]  (cytosol)
   Genes: NZ_CP028918_1_2645518_2646021

43. enoyl-[acyl-carrier-protein] reductase (NADH) (n-C12:1), EC 1.3.1.9
   H+ + NADH + trans-3-cis-5-dodecenoyl-[acyl-carrier protein] <-> NAD + cis-dodec-5-enoyl-[acyl-carrier protein]  (cytosol)
   Genes: NZ_CP028918_1_1545898_1545125 or NZ_CP028918_1_2648561_2649319

44. 3-oxoacyl-[acyl-carrier-protein] synthase (n-C14:1), EC 2.3.1.179, 2.3.1.41
   H+ + Malonyl-acyl-carrierprotein- + cis-dodec-5-enoyl-[acyl-carrier protein] -> CO2 + ACP + 3-oxo-cis-myristol-7-eoyl-[acyl-carrier protein]  (cytosol)
   Genes: NZ_CP028918_1_1807571_1806372 or NZ_CP028918_1_2268821_2267562 or NZ_CP028918_1_2647274_2648494

45. 3-oxoacyl-[acyl-carrier-protein] reductase (n-C14:1), EC 1.1.1.100
   H+ + NADPH + 3-oxo-cis-myristol-7-eoyl-[acyl-carrier protein] <-> NADP + (R)-3-hydroxy-cis-myristol-7-eoyl-[acyl-carrier protein]  (cytosol)
   Genes: NZ_CP028918_1_2271131_2270397

46. 3-hydroxyacyl-[acyl-carrier-protein] dehydratase (n-C14:1), EC 4.2.1.59, 4.2.1.58, 4.2.1.60, 4.2.1.61
   (R)-3-hydroxy-cis-myristol-7-eoyl-[acyl-carrier protein] -> H2O + trans-3-cis-7-myristoleoyl-[acyl-carrier protein]  (cytosol)
   Genes: NZ_CP028918_1_2645518_2646021

47. enoyl-[acyl-carrier-protein] reductase (NADH) (n-C14:1), EC 1.3.1.9
   H+ + NADH + trans-3-cis-7-myristoleoyl-[acyl-carrier protein] <-> NAD + Tetradecenoyl-ACP  (cytosol)
   Genes: NZ_CP028918_1_1545898_1545125 or NZ_CP028918_1_2648561_2649319

48. 3-oxoacyl-[acyl-carrier-protein] synthase (n-C16:1), EC 2.3.1.179, 2.3.1.41
   H+ + Malonyl-acyl-carrierprotein- + Tetradecenoyl-ACP -> CO2 + ACP + 3-oxo-cis-palm-9-eoyl-[acyl-carrier protein]  (cytosol)
   Genes: NZ_CP028918_1_1807571_1806372 or NZ_CP028918_1_2268821_2267562 or NZ_CP028918_1_2647274_2648494

49. 3-oxoacyl-[acyl-carrier-protein] reductase (n-C16:1), EC 1.1.1.100
   H+ + NADPH + 3-oxo-cis-palm-9-eoyl-[acyl-carrier protein] <-> NADP + (R)-3-hydroxy-cis-palm-9-eoyl-[acyl-carrier protein]  (cytosol)
   Genes: NZ_CP028918_1_2271131_2270397

50. 3-hydroxyacyl-[acyl-carrier-protein] dehydratase (n-C16:1), EC 4.2.1.59, 4.2.1.58, 4.2.1.60, 4.2.1.61
   (R)-3-hydroxy-cis-palm-9-eoyl-[acyl-carrier protein] -> H2O + trans-3-cis-9-palmitoleoyl-[acyl-carrier protein]  (cytosol)
   Genes: NZ_CP028918_1_2645518_2646021

51. enoyl-[acyl-carrier-protein] reductase (NADH) (n-C16:1), EC 1.3.1.9
   H+ + NADH + trans-3-cis-9-palmitoleoyl-[acyl-carrier protein] <-> NAD + Hexadecenoyl-ACP  (cytosol)
   Genes: NZ_CP028918_1_1545898_1545125 or NZ_CP028918_1_2648561_2649319

52. 3-oxoacyl-[acyl-carrier-protein] synthase (n-C18:1), EC 2.3.1.179, 2.3.1.41
   H+ + Malonyl-acyl-carrierprotein- + Hexadecenoyl-ACP -> CO2 + ACP + 3-oxo-cis-vacc-11-enoyl-[acyl-carrier protein]  (cytosol)
   Genes: NZ_CP028918_1_1807571_1806372 or NZ_CP028918_1_2268821_2267562 or NZ_CP028918_1_2647274_2648494

53. 3-oxoacyl-[acyl-carrier-protein] reductase (n-C18:1), EC 1.1.1.100
   H+ + NADPH + 3-oxo-cis-vacc-11-enoyl-[acyl-carrier protein] <-> NADP + (R)-3-hydroxy-cis-vacc-11-enoyl-[acyl-carrier protein]  (cytosol)
   Genes: NZ_CP028918_1_2271131_2270397

54. 3-hydroxyacyl-[acyl-carrier-protein] dehydratase (n-C18:1), EC 4.2.1.59, 4.2.1.58, 4.2.1.60, 4.2.1.61
   (R)-3-hydroxy-cis-vacc-11-enoyl-[acyl-carrier protein] -> H2O + trans-3-cis-11-vacceoyl-[acyl-carrier protein]  (cytosol)
   Genes: NZ_CP028918_1_2645518_2646021

55. enoyl-[acyl-carrier-protein] reductase (NADH) (n-C18:1), EC 1.3.1.9
   H+ + NADH + trans-3-cis-11-vacceoyl-[acyl-carrier protein] <-> NAD + Octadecenoyl-ACP  (cytosol)
   Genes: NZ_CP028918_1_1545898_1545125 or NZ_CP028918_1_2648561_2649319

56. b-ketoacyl synthetase (Iso-C14:0), EC 2.3.1.179, 2.3.1.41
   12 H+ + 8 NADPH + 4 Malonyl-acyl-carrierprotein- + Iso-C6:0 ACP -> 4 H2O + 4 CO2 + 8 NADP + 4 ACP + Iso-C14:0 ACP  (cytosol)
   Genes: NZ_CP028918_1_1807571_1806372 or NZ_CP028918_1_2268821_2267562 or NZ_CP028918_1_2647274_2648494

57. b-ketoacyl synthetase (Iso-C15:0), EC 2.3.1.179, 2.3.1.41
   12 H+ + 8 NADPH + 4 Malonyl-acyl-carrierprotein- + Iso-C7:0 ACP -> 4 H2O + 4 CO2 + 8 NADP + 4 ACP + iso-C15:0 ACP  (cytosol)
   Genes: NZ_CP028918_1_1807571_1806372 or NZ_CP028918_1_2268821_2267562 or NZ_CP028918_1_2647274_2648494

58. b-ketoacyl synthetase (C15:0), EC 2.3.1.179, 2.3.1.41
   15 H+ + 10 NADPH + 5 Malonyl-acyl-carrierprotein- + Fatty Acid (n-C5:0 ACP) -> 5 H2O + 5 CO2 + 10 NADP + 5 ACP + pentadecanoyl-ACP (n-C15:0ACP)  (cytosol)
   Genes: NZ_CP028918_1_1807571_1806372 or NZ_CP028918_1_2268821_2267562 or NZ_CP028918_1_2647274_2648494

59. b-ketoacyl synthetase (Iso-C16:0), EC 2.3.1.179, 2.3.1.41
   15 H+ + 10 NADPH + 5 Malonyl-acyl-carrierprotein- + Iso-C6:0 ACP -> 5 H2O + 5 CO2 + 10 NADP + 5 ACP + Iso-C16:0 ACP  (cytosol)
   Genes: NZ_CP028918_1_1807571_1806372 or NZ_CP028918_1_2268821_2267562 or NZ_CP028918_1_2647274_2648494

60. b-ketoacyl synthetase (C17:0), EC 2.3.1.179, 2.3.1.41
   18 H+ + 12 NADPH + 6 Malonyl-acyl-carrierprotein- + Fatty Acid (n-C5:0 ACP) -> 6 H2O + 6 CO2 + 12 NADP + 6 ACP + heptadecanoyl-ACP (n-C17:0ACP)  (cytosol)
   Genes: NZ_CP028918_1_1807571_1806372 or NZ_CP028918_1_2268821_2267562 or NZ_CP028918_1_2647274_2648494

61. MALONYL-ACPDECARBOX-RXN, EC 2.3.1.179, 2.3.1.41
   H+ + Malonyl-acyl-carrierprotein- -> CO2 + Acetyl-ACP  (cytosol)
   Genes: NZ_CP028918_1_1807571_1806372 or NZ_CP028918_1_2268821_2267562 or NZ_CP028918_1_2647274_2648494

62. Acyl-[acyl-carrier-protein]:malonyl-[acyl-carrier-protein] C-acyltransferase (decarboxylating), EC 2.3.1.179, 2.3.1.41
   H+ + Malonyl-acyl-carrierprotein- + Acetyl-ACP -> CO2 + Acetoacetyl-ACP + ACP  (cytosol)
   Genes: NZ_CP028918_1_1658668_1657700 or NZ_CP028918_1_1807571_1806372 or NZ_CP028918_1_2268821_2267562 or NZ_CP028918_1_2647274_2648494 or NZ_CP028918_1_2679812_2681389 or NZ_CP028918_1_485631_487130